Pathway: Chloroalkane and chloroalkene degradation - Methanosarcina mazei C16
KEGG pathway mmac00625
Organism: Methanosarcina mazei C16 (Prokaryotes > Archaea > Methanobacteriota > Methanosarcina)
Genes are placed on KEGG's reference pathway by orthology. The organism may not use every step.
Class: Metabolism > Xenobiotics biodegradation and metabolism

Reactions:
- Formaldehyde => Formate. Formaldehyde + NAD+ + H2O <=> Formate + NADH + H+ (R00604, EC 1.2.1.46). Catalysed by glutathione-independent formaldehyde dehydrogenase: MSMAC_0572.
- trans-3-Chloro-2-propene-1-ol => trans-3-Chloroallyl aldehyde. trans-3-Chloro-2-propene-1-ol + NAD+ <=> trans-3-Chloroallyl aldehyde + NADH + H+ (R05233, EC 1.1.1.1). Catalysed by alcohol dehydrogenase: MSMAC_1167.
- cis-3-Chloro-2-propene-1-ol => cis-3-Chloroallyl aldehyde. cis-3-Chloro-2-propene-1-ol + NAD+ <=> cis-3-Chloroallyl aldehyde + NADH + H+ (R05234, EC 1.1.1.1). Catalysed by alcohol dehydrogenase: MSMAC_1167.
- Acetylene => Ethylene. Acetylene + Reduced ferredoxin + 2 H+ + ATP + H2O <=> Ethylene + Oxidized ferredoxin + ADP + Orthophosphate (R05496, EC 1.18.6.1). Catalysed by nitrogenase molybdenum-iron protein alpha chain: MSMAC_0596; nitrogenase iron protein NifH: MSMAC_0074, MSMAC_0599; nitrogenase molybdenum-iron protein beta chain: MSMAC_0595.
